Terpenoid backbone biosynthesis in Levilactobacillus hammesii DSM 16381
Subsystem of Lactobacillus hammesii DSM 16381 (Tjmoutinho/Lactobacillus), a genome-scale metabolic model of Levilactobacillus hammesii DSM 16381. It holds 9 reactions and 10 genes.
The model file names no subsystems; reactions are grouped by the subsystem or pathway that their identifiers have in BiGG, VMH, KEGG or MetaCyc, so a group may be only a fragment of its pathway.

1. ATP:(R)-mevalonate 5-phosphotransferase, EC 2.7.1.36
   ATP + Mevalonic acid <-> ADP + H+ + 5-phosphomevalonate  (cytosol)
   Genes: 1423753_._3_._peg_._2117 or (1423753_._3_._peg_._938 or 1423753_._3_._peg_._942)

2. ATP:(R)-5-phosphomevalonate phosphotransferase, EC 2.7.4.2
   ATP + H+ + 5-phosphomevalonate <-> ADP + 5-diphosphomevalonate  (cytosol)
   Genes: 1423753_._3_._peg_._2115

3. ATP:(R)-5-diphosphomevalonate carboxy-lyase (adding ATP; isopentenyl-diphosphate-forming), EC 4.1.1.33
   ATP + 5-diphosphomevalonate -> ADP + Phosphate + CO2 + Isopentenyldiphosphate  (cytosol)
   Genes: 1423753_._3_._peg_._2116

4. trans,trans-Farnesyl-diphosphate:isopentenyl-diphosphate farnesyltranstransferase, EC 2.5.1.29
   Isopentenyldiphosphate + Farnesyldiphosphate -> PPi + H+ + Geranylgeranyl diphosphate  (cytosol)
   Genes: 1423753_._3_._peg_._806

5. Isopentenyl-diphosphate delta3-delta2-isomerase, EC 5.3.3.2
   Isopentenyldiphosphate <-> DMAPP  (cytosol)
   Genes: 1423753_._3_._peg_._2114

6. Dimethylallyl-diphosphate:isopentenyl-diphosphate, EC 2.5.1.1
   Isopentenyldiphosphate + DMAPP -> PPi + H+ + Geranyldiphosphate  (cytosol)
   Genes: 1423753_._3_._peg_._1604

7. Geranyl-diphosphate:isopentenyl-diphosphate geranyltrans-transferase, EC 2.5.1.10
   Isopentenyldiphosphate + Geranyldiphosphate -> PPi + H+ + Farnesyldiphosphate  (cytosol)
   Genes: 1423753_._3_._peg_._1604 or 1423753_._3_._peg_._1604

8. Undecaprenyl diphosphate synthase, EC 2.5.1.31
   8 Isopentenyldiphosphate + Farnesyldiphosphate <-> 8 PPi + 8 H+ + Bactoprenyl diphosphate  (cytosol)
   Genes: 1423753_._3_._peg_._1805

9. (R)-Mevalonate:NAD+ oxidoreductase (CoA-acetylating), EC 1.1.1.88
   2 NAD + CoA + Mevalonic acid <-> 2 NADH + 2 H+ + HMG-CoA  (cytosol)
   Genes: 1423753_._3_._peg_._2278